XMP biosynthesis via de novo pathway in Flavobacterium laiguense

Class: Purine metabolism. Proteins placed by automatic annotation (unreviewed entries).

Sub-pathway: XMP from IMP
Step 1 of 1: IMP dehydrogenase (EC 1.1.1.205). Genes: guaB (DB891_07865, A0A2U1JXR0)
  IMP + NAD(+) + H2O = XMP + NADH + H(+) [RHEA:11708]
